Protoheme biosynthesis in Providencia sneebia DSM 19967

Class: Porphyrin-containing compound metabolism. Proteins placed by automatic annotation (unreviewed entries).

Other members. Genes: OO7_00755 (K8WNT0)
